One subsystem of EMBL GEMs Paracoccus alkenifer DSM 11593, a genome-scale metabolic model of Paracoccus alkenifer DSM 11593: 3 reactions and 1 gene.
The model file names no subsystems; reactions are grouped by the subsystem or pathway that their identifiers have in BiGG, VMH, KEGG or MetaCyc, so a group may be only a fragment of its pathway.

1. D-glucarate transport via proton symport, reversible
   D-Glucarate [extracellular space] + H+ [extracellular space] <-> D-Glucarate [cytosol] + H+ [cytosol]

2. 3-hydroxycinnamic acid transport via proton symport, reversible
   3-hydroxycinnamic acid [extracellular space] + H+ [extracellular space] <-> 3-hydroxycinnamic acid [cytosol] + H+ [cytosol]
   Genes: WP_090848529.1

3. 3-(3-hydroxyphenyl)propionate transport via proton symport, reversible
   3-(3-hydroxy-phenyl)propionate [extracellular space] + H+ [extracellular space] <-> 3-(3-hydroxy-phenyl)propionate [cytosol] + H+ [cytosol]
   Genes: WP_090848529.1

Subsystem: Putative Transporters